# O-Antigen nucleotide sugar biosynthesis - Rickettsia rhipicephali
KEGG pathway rre00541
Organism: Rickettsia rhipicephali (Prokaryotes > Bacteria > Alphaproteobacteria > Rickettsia)
Genes are placed on KEGG's reference pathway by orthology. The organism may not use every step.
Class: Metabolism > Glycan biosynthesis and metabolism

CMP-KDO biosynthesis, ribulose-5P => CMP-KDO (module M00063, partly present)
1) D-Ribulose 5-phosphate <=> D-Arabinose 5-phosphate. D-Arabinose 5-phosphate <=> D-Ribulose 5-phosphate (R01530, EC 5.3.1.13). Catalysed by arabinose-5-phosphate isomerase: MCC_04270.
2) D-Arabinose 5-phosphate => 3-Deoxy-D-manno-octulosonate 8-phosphate. 3-Deoxy-D-manno-octulosonate 8-phosphate + Orthophosphate <=> Phosphoenolpyruvate + D-Arabinose 5-phosphate + H2O (R03254, EC 2.5.1.55). Catalysed by 2-dehydro-3-deoxyphosphooctonate aldolase (KDO 8-P synthase): MCC_01045.
3) 3-Deoxy-D-manno-octulosonate 8-phosphate => 3-Deoxy-D-manno-octulosonate. Reaction R03350. No gene is listed for this step.
4) 3-Deoxy-D-manno-octulosonate => CMP-3-deoxy-D-manno-octulosonate. CTP + 3-Deoxy-D-manno-octulosonate <=> Diphosphate + CMP-3-deoxy-D-manno-octulosonate (R03351, EC 2.7.7.38). Catalysed by 3-deoxy-manno-octulosonate cytidylyltransferase (CMP-KDO synthetase): MCC_03500.

Further reactions
UDP-glucose => UDP-glucuronate. UDP-glucose + H2O + 2 NAD+ <=> UDP-glucuronate + 2 NADH + 2 H+ (R00286, EC 1.1.1.22). Catalysed by UDPglucose 6-dehydrogenase: MCC_07095.
dTDP-4-dehydro-beta-L-rhamnose => dTDP-L-rhamnose. dTDP-L-rhamnose + NADP+ <=> dTDP-4-dehydro-beta-L-rhamnose + NADPH + H+ (R02777, EC 1.1.1.133). Catalysed by dTDP-4-dehydrorhamnose reductase: MCC_03135.
UDP-2-acetamido-2,6-dideoxy-beta-L-talose <=> UDP-N-acetyl-beta-L-fucosamine (R10676, EC 5.1.3.28). Catalysed by UDP-N-acetyl-L-fucosamine synthase: MCC_03145.
